EIF5A hypusination in Haloferax gibbonsii ATCC 33959

Class: Protein modification. Proteins placed by automatic annotation (unreviewed entries).

Member: deoxyhypusine synthase (EC 2.5.1.46). Genes: dys (C454_01470, M0HL03)
  [eIF5A protein]-L-lysine + spermidine = [eIF5A protein]-deoxyhypusine + propane-1,3-diamine [RHEA:33299]
